One subsystem of Lelliottia_amnigena_S30_bc30_testmultiplegenomes (TheMEMOLab/SalmonMicrobialGenomeAtlas_SMGA), a genome-scale metabolic model of Lelliottia amnigena: 6 reactions and 12 genes.

1. Acetoacetyl Coenzyme A:Acetate Coa-Transferase, EC 6.2.1.16
   Acetoacetate + ATP + Coenzyme A -> Acetoacetyl-CoA + AMP + Diphosphate  (cytosol)
   Genes: Lelliottia_amnigena_S30_bc30__testmultiplegenomes.RAST.CDS.190 or Lelliottia_amnigena_S30_bc30__testmultiplegenomes.RAST.CDS.4168

2. Acylyl-CoA reductase
   proton + Nicotinamide adenine dinucleotide phosphate - reduced + acryloyl-CoA(4-) <-> Nicotinamide adenine dinucleotide phosphate + Propanoyl-CoA  (cytosol)
   Genes: Lelliottia_amnigena_S30_bc30__testmultiplegenomes.RAST.CDS.2658

3. Phosphate acetyltransferase, EC 2.3.1.222, 2.3.1.8
   hydrogenphosphate + Propanoyl-CoA -> Coenzyme A + Propanoyl phosphate  (cytosol)
   Genes: Lelliottia_amnigena_S30_bc30__testmultiplegenomes.RAST.CDS.3603

4. Propionate kinase, EC 2.7.2.15
   ADP + Propanoyl phosphate <-> ATP + Propionate  (cytosol)
   Genes: Lelliottia_amnigena_S30_bc30__testmultiplegenomes.RAST.CDS.2801

5. 2-Methylisocitrate Dehydratase, EC 4.2.1.99
   (Z)-but-2-ene-1,2,3-tricarboxylate + Water <-> (2S,3R)-3-hydroxybutane-1,2,3-tricarboxylate  (cytosol)
   Genes: Lelliottia_amnigena_S30_bc30__testmultiplegenomes.RAST.CDS.1390 or Lelliottia_amnigena_S30_bc30__testmultiplegenomes.RAST.CDS.4352 or Lelliottia_amnigena_S30_bc30__testmultiplegenomes.RAST.CDS.4353

6. 2-Oxobutanoate formate lyase, EC 2.3.1, 2.3.1.54
   2-Oxobutanoate + Coenzyme A -> Formate + Propanoyl-CoA  (cytosol)
   Genes: (Lelliottia_amnigena_S30_bc30__testmultiplegenomes.RAST.CDS.774 or Lelliottia_amnigena_S30_bc30__testmultiplegenomes.RAST.CDS.683 or Lelliottia_amnigena_S30_bc30__testmultiplegenomes.RAST.CDS.682 or Lelliottia_amnigena_S30_bc30__testmultiplegenomes.RAST.CDS.2802) or Lelliottia_amnigena_S30_bc30__testmultiplegenomes.RAST.CDS.2802

Subsystem: Propanoate metabolism